# Tyrosine metabolism - Mugil cephalus (flathead mullet)
KEGG pathway mcep00350
Organism: Mugil cephalus (flathead mullet) (Eukaryotes > Animals > Fishes > other Teleostei)
Derived from the reference map by orthology, which does not show that the pathway is active here.
Class: Metabolism > Amino acid metabolism

Tyrosine degradation, tyrosine => homogentisate (module M00044, complete in this genome):
1) L-Tyrosine => 3-(4-Hydroxyphenyl)pyruvate. L-Tyrosine + 2-Oxoglutarate <=> 3-(4-Hydroxyphenyl)pyruvate + L-Glutamate (R00734, EC 2.6.1.1, 2.6.1.5). Catalysed by tyrosine aminotransferase: tat (125015074); aspartate aminotransferase, cytoplasmic: 125002077, got1l1 (125012395), got1 (125018580); aspartate aminotransferase, mitochondrial: 125005420. Alternatively: L-Tyrosine + H2O + Oxygen <=> 3-(4-Hydroxyphenyl)pyruvate + Ammonia + Hydrogen peroxide (R00729, EC 1.4.3.2). Catalysed by L-amino-acid oxidase: 125009163, il4i1 (125013589), 125024027, 125024064.
2) 3-(4-Hydroxyphenyl)pyruvate => Homogentisate. 3-(4-Hydroxyphenyl)pyruvate + Oxygen <=> Homogentisate + CO2 (R02521, EC 1.13.11.27). Catalysed by 4-hydroxyphenylpyruvate dioxygenase: hpdb (125012721), hpda (125020909).
3) Homogentisate => 4-Maleylacetoacetate. Homogentisate + Oxygen <=> 4-Maleylacetoacetate (R02519, EC 1.13.11.5). Catalysed by homogentisate 1,2-dioxygenase: hgd (125024366).
4) 4-Maleylacetoacetate <=> 4-Fumarylacetoacetate (R03181, EC 5.2.1.2). Catalysed by maleylacetoacetate isomerase: gstz1 (125023672).
5) 4-Fumarylacetoacetate => Acetoacetate + Fumarate. Acetoacetate + Fumarate <=> 4-Fumarylacetoacetate + H2O (R01364, EC 3.7.1.2). Catalysed by fumarylacetoacetase: fah (125005524).

Catecholamine biosynthesis, tyrosine => dopamine => noradrenaline => adrenaline (module M00042, complete in this genome):
1) L-Tyrosine => 3,4-Dihydroxy-L-phenylalanine. L-Tyrosine + Oxygen <=> 3,4-Dihydroxy-L-phenylalanine + H2O (R00731, EC 1.14.18.1). Catalysed by tyrosinase: tyr (125014064), 125021303. Alternatively: Tetrahydrobiopterin + L-Tyrosine + Oxygen <=> 3,4-Dihydroxy-L-phenylalanine + Dihydrobiopterin + H2O (R01815, EC 1.14.16.2). Catalysed by tyrosine 3-monooxygenase: th2 (125000310), th (125014315).
2) 3,4-Dihydroxy-L-phenylalanine => Dopamine. 3,4-Dihydroxy-L-phenylalanine <=> Dopamine + CO2 (R02080, EC 4.1.1.28). Catalysed by aromatic-L-amino-acid/L-tryptophan decarboxylase: ddc (125016124).
3) Dopamine => L-Noradrenaline. Dopamine + 2 Ascorbate + Oxygen <=> L-Noradrenaline + 2 Monodehydroascorbate + H2O (R02535, EC 1.14.17.1). Catalysed by dopamine beta-monooxygenase: dbh (124996693).
4) L-Noradrenaline => L-Adrenaline. S-Adenosyl-L-methionine + L-Noradrenaline <=> S-Adenosyl-L-homocysteine + L-Adrenaline (R02533, EC 2.1.1.28). Catalysed by phenylethanolamine N-methyltransferase: 125022515.

Thyroid hormone biosynthesis, tyrosine => triiodothyronine/thyroxine (module M00043, complete in this genome):
1) L-Tyrosine => 3-Iodo-L-tyrosine. Hydroiodic acid + 3-Iodo-L-tyrosine <=> Iodine + L-Tyrosine (R03539, EC 1.11.1.8). Catalysed by thyroid peroxidase: epx (125014719), tpo (125023792).
2) 3-Iodo-L-tyrosine => 3,5-Diiodo-L-tyrosine. Hydroiodic acid + 3,5-Diiodo-L-tyrosine <=> 3-Iodo-L-tyrosine + Iodine (R03973, EC 1.11.1.8). Catalysed by thyroid peroxidase: epx, tpo.
3) 3,5-Diiodo-L-tyrosine => Triiodothyronine. 3-Iodo-L-tyrosine + 3,5-Diiodo-L-tyrosine + Hydrogen peroxide <=> Triiodothyronine + Dehydroalanine + 2 H2O (R03953, EC 1.11.1.8). Catalysed by thyroid peroxidase: epx, tpo.
4) From the product of step 2: 3,5-Diiodo-L-tyrosine => Thyroxine. 2 3,5-Diiodo-L-tyrosine + Hydrogen peroxide <=> Thyroxine + Dehydroalanine + 2 H2O (R03208, EC 1.11.1.8). Catalysed by thyroid peroxidase: epx, tpo.

Further reactions:
* 3,4-Dihydroxyphenylacetaldehyde => 3,4-Dihydroxyphenylacetate. 3,4-Dihydroxyphenylacetaldehyde + NAD+ + H2O <=> 3,4-Dihydroxyphenylacetate + NADH + H+ (R03300, EC 1.2.1.5). Catalysed by aldehyde dehydrogenase (NAD(P)+): aldh3b1 (124997844), aldh3b4 (125012156).
* 3,4-Dihydroxyphenylacetate => Homovanillate. S-Adenosyl-L-methionine + 3,4-Dihydroxyphenylacetate <=> S-Adenosyl-L-homocysteine + Homovanillate (R03304, EC 2.1.1.6). Catalysed by catechol O-methyltransferase: comtb (125007292), tomt (125013394).
* 3,4-Dihydroxyphenylacetaldehyde => 3,4-Dihydroxyphenylacetate. 3,4-Dihydroxyphenylacetaldehyde + NADP+ + H2O <=> 3,4-Dihydroxyphenylacetate + NADPH + H+ (R03302, EC 1.2.1.5). Catalysed by aldehyde dehydrogenase (NAD(P)+): aldh3b1, aldh3b4.
* L-Dopachrome <=> 5,6-Dihydroxyindole-2-carboxylate (R03673, EC 5.3.3.12). Catalysed by dopachrome tautomerase: dct (125017766).
* 5,6-Dihydroxyindole-2-carboxylate => 5,6-Indolequinone-2-carboxylic acid. 2 5,6-Dihydroxyindole-2-carboxylate + Oxygen <=> 2 5,6-Indolequinone-2-carboxylic acid + 2 H2O (R08965, EC 1.14.18.-). Catalysed by tyrosinase-related protein 1: tyrp1b (125004688), 125018705.
* 5,6-Dihydroxyindole => Indole-5,6-quinone. 2 5,6-Dihydroxyindole + Oxygen <=> 2 Indole-5,6-quinone + 2 H2O (R04884, EC 1.14.18.1). Catalysed by tyrosinase: tyr, 125021303.
* L-Tyrosine => Tyramine. L-Tyrosine <=> Tyramine + CO2 (R00736, EC 4.1.1.28). Catalysed by aromatic-L-amino-acid/L-tryptophan decarboxylase: ddc.
* Tyramine => 4-Hydroxyphenylacetaldehyde. Tyramine + H2O + Oxygen <=> 4-Hydroxyphenylacetaldehyde + Ammonia + Hydrogen peroxide (R02382, EC 1.4.3.21, 1.4.3.4). Catalysed by monoamine oxidase: si:ch211-127i16.2 (124996489), maoa (125017596); primary-amine oxidase: 124997698, 124997699.
* 4-Hydroxyphenylacetaldehyde <=> 4-Hydroxyphenylacetate. 4-Hydroxyphenylacetaldehyde + NAD+ + H2O <=> 4-Hydroxyphenylacetate + NADH + H+ (R02695, EC 1.2.1.5). Catalysed by aldehyde dehydrogenase (NAD(P)+): aldh3b1, aldh3b4.
* 3-Fumarylpyruvate => Pyruvate + Fumarate. 3-Fumarylpyruvate + H2O <=> Fumarate + Pyruvate (R01085, EC 3.7.1.5). Catalysed by acylpyruvate hydrolase: fahd1 (124997875).
* Gentisate aldehyde => 2,5-Dihydroxybenzoate. 2,5-Dihydroxybenzoate + Hydrogen peroxide <=> Gentisate aldehyde + Oxygen + H2O (R02657, EC 1.2.3.1). Catalysed by aldehyde oxidase: 125001147, 125001148.
* 4-Hydroxyphenylacetaldehyde <=> 4-Hydroxyphenylacetate. 4-Hydroxyphenylacetaldehyde + NADP+ + H2O <=> 4-Hydroxyphenylacetate + NADPH + H+ (R02697, EC 1.2.1.5). Catalysed by aldehyde dehydrogenase (NAD(P)+): aldh3b1, aldh3b4.
* L-Tyrosine => Dopaquinone. 3,4-Dihydroxy-L-phenylalanine + L-Tyrosine + Oxygen <=> Dopaquinone + 3,4-Dihydroxy-L-phenylalanine + H2O (R02078, EC 1.14.18.1). Catalysed by tyrosinase: tyr, 125021303.
* Dopamine => 3,4-Dihydroxyphenylacetaldehyde. Dopamine + H2O + Oxygen <=> 3,4-Dihydroxyphenylacetaldehyde + Ammonia + Hydrogen peroxide (R04300, EC 1.4.3.21, 1.4.3.4). Catalysed by monoamine oxidase: si:ch211-127i16.2, maoa; primary-amine oxidase: 124997698, 124997699.
* Dopamine => 3-Methoxytyramine. S-Adenosyl-L-methionine + Dopamine <=> S-Adenosyl-L-homocysteine + 3-Methoxytyramine (R04301, EC 2.1.1.6). Catalysed by catechol O-methyltransferase: comtb, tomt.
* 3-Methoxytyramine => 3-Methoxy-4-hydroxyphenylacetaldehyde. 3-Methoxytyramine + H2O + Oxygen <=> 3-Methoxy-4-hydroxyphenylacetaldehyde + Hydrogen peroxide + Ammonia (R04890, EC 1.4.3.4). Catalysed by monoamine oxidase: si:ch211-127i16.2, maoa.
* 3-Methoxy-4-hydroxyphenylacetaldehyde => Homovanillate. 3-Methoxy-4-hydroxyphenylacetaldehyde + NAD+ + H2O <=> Homovanillate + NADH + H+ (R04888, EC 1.2.1.5). Catalysed by aldehyde dehydrogenase (NAD(P)+): aldh3b1, aldh3b4.
* 3-Methoxy-4-hydroxyphenylacetaldehyde => Homovanillate. 3-Methoxy-4-hydroxyphenylacetaldehyde + NADP+ + H2O <=> Homovanillate + NADPH + H+ (R04889, EC 1.2.1.5). Catalysed by aldehyde dehydrogenase (NAD(P)+): aldh3b1, aldh3b4.
* L-Noradrenaline => 3,4-Dihydroxymandelaldehyde. L-Noradrenaline + H2O + Oxygen <=> 3,4-Dihydroxymandelaldehyde + Ammonia + Hydrogen peroxide (R02532, EC 1.4.3.4). Catalysed by monoamine oxidase: si:ch211-127i16.2, maoa.
* 3,4-Dihydroxymandelaldehyde <=> 3,4-Dihydroxymandelate. 3,4-Dihydroxymandelaldehyde + NAD+ + H2O <=> 3,4-Dihydroxymandelate + NADH + H+ (R04882, EC 1.2.1.5). Catalysed by aldehyde dehydrogenase (NAD(P)+): aldh3b1, aldh3b4.
* 3,4-Dihydroxymandelate <=> 3-Methoxy-4-hydroxymandelate. S-Adenosyl-L-methionine + 3,4-Dihydroxymandelate <=> S-Adenosyl-L-homocysteine + 3-Methoxy-4-hydroxymandelate (R04887, EC 2.1.1.6). Catalysed by catechol O-methyltransferase: comtb, tomt.
* 3,4-Dihydroxymandelaldehyde <=> 3,4-Dihydroxymandelate. 3,4-Dihydroxymandelaldehyde + NADP+ + H2O <=> 3,4-Dihydroxymandelate + NADPH + H+ (R04883, EC 1.2.1.5). Catalysed by aldehyde dehydrogenase (NAD(P)+): aldh3b1, aldh3b4.
* L-Noradrenaline => L-Normetanephrine. S-Adenosyl-L-methionine + L-Noradrenaline <=> S-Adenosyl-L-homocysteine + L-Normetanephrine (R02534, EC 2.1.1.6). Catalysed by catechol O-methyltransferase: comtb, tomt.
* L-Normetanephrine => 3-Methoxy-4-hydroxyphenylglycolaldehyde. L-Normetanephrine + H2O + Oxygen <=> 3-Methoxy-4-hydroxyphenylglycolaldehyde + Ammonia + Hydrogen peroxide (R04893, EC 1.4.3.4). Catalysed by monoamine oxidase: si:ch211-127i16.2, maoa.
* 3-Methoxy-4-hydroxyphenylglycolaldehyde => 3-Methoxy-4-hydroxymandelate. 3-Methoxy-4-hydroxyphenylglycolaldehyde + NAD+ + H2O <=> 3-Methoxy-4-hydroxymandelate + NADH + H+ (R04891, EC 1.2.1.5). Catalysed by aldehyde dehydrogenase (NAD(P)+): aldh3b1, aldh3b4.
* 3-Methoxy-4-hydroxyphenylglycolaldehyde => 3-Methoxy-4-hydroxymandelate. 3-Methoxy-4-hydroxyphenylglycolaldehyde + NADP+ + H2O <=> 3-Methoxy-4-hydroxymandelate + NADPH + H+ (R04892, EC 1.2.1.5). Catalysed by aldehyde dehydrogenase (NAD(P)+): aldh3b1, aldh3b4.
* L-Adrenaline => 3,4-Dihydroxymandelaldehyde. L-Adrenaline + H2O + Oxygen <=> 3,4-Dihydroxymandelaldehyde + Methylamine + Hydrogen peroxide (R02919, EC 1.4.3.4). Catalysed by monoamine oxidase: si:ch211-127i16.2, maoa.
* L-Adrenaline => L-Metanephrine. S-Adenosyl-L-methionine + L-Adrenaline <=> S-Adenosyl-L-homocysteine + L-Metanephrine (R02920, EC 2.1.1.6). Catalysed by catechol O-methyltransferase: comtb, tomt.
* L-Metanephrine => 3-Methoxy-4-hydroxyphenylglycolaldehyde. L-Metanephrine + H2O + Oxygen <=> 3-Methoxy-4-hydroxyphenylglycolaldehyde + Hydrogen peroxide + Methylamine (R04894, EC 1.4.3.4). Catalysed by monoamine oxidase: si:ch211-127i16.2, maoa.
* 3,4-Dihydroxyphenylethyleneglycol <=> 3,4-Dihydroxymandelaldehyde. 3,4-Dihydroxyphenylethyleneglycol + NAD+ <=> 3,4-Dihydroxymandelaldehyde + NADH + H+ (R04880, EC 1.1.1.1). Catalysed by S-(hydroxymethyl)glutathione dehydrogenase / alcohol dehydrogenase: 125008521, 125008617, 125023225, 125023622, 125023623, 125023624, 125023625.
* 3,4-Dihydroxyphenylethyleneglycol => 3-Methoxy-4-hydroxyphenylethyleneglycol. S-Adenosyl-L-methionine + 3,4-Dihydroxyphenylethyleneglycol <=> S-Adenosyl-L-homocysteine + 3-Methoxy-4-hydroxyphenylethyleneglycol (R04881, EC 2.1.1.6). Catalysed by catechol O-methyltransferase: comtb, tomt.

Compounds on the reference map, across all species:
Pyruvate; Succinate; L-Tyrosine; Fumarate; Phenol; Acetoacetate; Succinate semialdehyde; 3,4-Dihydroxy-L-phenylalanine; Tyramine; Hydroquinone; Homogentisate; L-Noradrenaline; 2,5-Dihydroxybenzoate; 4-Hydroxyphenylacetate; L-Adrenaline; 4-Coumarate; Dopaquinone; 4-Maleylacetoacetate; 3,5-Diiodo-L-tyrosine; 4-Fumarylacetoacetate; 3,4-Dihydroxyphenylacetate; 3-(4-Hydroxyphenyl)pyruvate; Maleic acid; L-Dopachrome; Thyroxine; Rosmarinate; Maleylpyruvate; N-Methyltyramine; Triiodothyronine; 3-Fumarylpyruvate; 3-Iodo-L-tyrosine; 2-Oxohept-3-enedioate; 4-Chlorophenylacetate; Dopamine; 4-Hydroxyphenylacetaldehyde; (R)-3-(4-Hydroxyphenyl)lactate; 3,4-Dihydroxyphenylacetaldehyde; 3-(3,4-Dihydroxyphenyl)pyruvate; 5-Carboxy-2-oxohept-3-enedioate; 5,6-Dihydroxyindole-2-carboxylate; 5-Carboxymethyl-2-hydroxymuconate; 3-Amino-3-(4-hydroxyphenyl)propanoate; 2-Hydroxy-5-carboxymethylmuconate semialdehyde; 4-(L-Alanin-3-yl)-2-hydroxy-cis,cis-muconate 6-semialdehyde; 5-(L-Alanin-3-yl)-2-hydroxy-cis,cis-muconate 6-semialdehyde; 4-Hydroxyphenylacetyl-CoA; 2-Hydroxy-3-(4-hydroxyphenyl)propenoate; 3,4-Dihydroxyphenylethyleneglycol; 3,4-Dihydroxymandelaldehyde; 5,6-Dihydroxyindole; Indole-5,6-quinone; 3,4-Dihydroxymandelate; 3-Methoxy-4-hydroxyphenylacetaldehyde; Homovanillate; 3-Methoxy-4-hydroxyphenylglycolaldehyde; 3-Methoxy-4-hydroxymandelate; Gentisate aldehyde; 3-Methoxytyramine; L-Metanephrine; L-Normetanephrine; 3-Hydroxyphenylacetate; 3-Methoxy-4-hydroxyphenylethyleneglycol; 4-Hydroxyphenylacetylglutamic acid; p-Hydroxyphenylacetylglycine; 2-Hydroxyhepta-2,4-dienedioate; 2-Carboxy-2,3-dihydro-5,6-dihydroxyindole; 4-Hydroxyphenylethanol; Salidroside; Stizolobate; Stizolobinate; Hordenine; 2,4-Dihydroxyhept-2-enedioate; 3,4-Dihydroxyphenylpropanoate; Cysteinyldopa; Phaeomelanin; Eumelanin; 5,6-Indolequinone-2-carboxylic acid; (R)-3-(3,4-Dihydroxyphenyl)lactate

Modules complete in this genome:
* Thyroid hormone biosynthesis, tyrosine => triiodothyronine/thyroxine (M00043)
* Catecholamine biosynthesis, tyrosine => dopamine => noradrenaline => adrenaline (M00042)
* Tyrosine degradation, tyrosine => homogentisate (M00044)

Related pathways:
* Citrate cycle (TCA cycle); Phenylalanine metabolism; Phenylalanine, tyrosine and tryptophan biosynthesis; Pyruvate metabolism; Butanoate metabolism
